Organism: Pikeienuella piscinae. Proteins placed by automatic annotation (unreviewed entries).

Member: phosphatidylglycerol--prolipoprotein diacylglyceryl transferase (EC 2.5.1.145). Genes: lgt (G5B40_08215, A0A7L5BUU1)
  L-cysteinyl-[prolipoprotein] + a 1,2-diacyl-sn-glycero-3-phospho-(1'-sn-glycerol) = an S-1,2-diacyl-sn-glyceryl-L-cysteinyl-[prolipoprotein] + sn-glycerol 1-phosphate + H(+) [RHEA:56712]

Pathway: lipoprotein biosynthesis (diacylglyceryl transfer) (protein modification) in Pikeienuella piscinae.
